Organism: Pedobacter psychroterrae. Proteins placed by automatic annotation (unreviewed entries).

Sub-pathway: CMP-3-deoxy-D-manno-octulosonate from 3-deoxy-D-manno-octulosonate and CTP
Step 1 of 1: 3-deoxy-manno-octulosonate cytidylyltransferase (EC 2.7.7.38). Genes: kdsB (EZ437_12920, A0A4R0NLU4)
  3-deoxy-alpha-D-manno-oct-2-ulosonate + CTP = CMP-3-deoxy-beta-D-manno-octulosonate + diphosphate [RHEA:23448]

Pathway: CMP-3-deoxy-D-manno-octulosonate biosynthesis (nucleotide-sugar biosynthesis) in Pedobacter psychroterrae.
